Organism: Cucumis sativus L.
Source: MapMan bin assignment (PLAZA 5.0)

Genes assigned to this bin (1):
- CsaV3_1G017170

MapMan bin: RNA processing > pre-mRNA splicing > U2-type-intron-specific major spliceosome > U4/U6 U5 small nuclear ribonucleoprotein particle (snRNP) > protein factor (USP39)
Identifier: 16.2.1.5.4
Parent bin: RNA processing > pre-mRNA splicing > U2-type-intron-specific major spliceosome > U4/U6 U5 small nuclear ribonucleoprotein particle (snRNP)
